NADH dehydrogenase in Acidithiobacillus ferrooxidans ATCC 23270

Genome GCF_000021485.1 (Other_Proteobacteria); 14 of 15 orthologous groups present.

- NuoB, NADH:ubiquinone oxidoreductase 20 kD subunit (chain B) or related Fe-S oxidoreductase (COG0377; EC 7.1.1.2): AFE_RS11075 (WP_009561179.1, 158 aa), AFE_RS12060 (WP_009566651.1, 158 aa)
- NuoD, NADH:ubiquinone oxidoreductase 49 kD subunit (chain D) (COG0649; EC 7.1.1.2): AFE_RS12050 (WP_012537302.1, 417 aa)
- NuoK, NADH:ubiquinone oxidoreductase subunit 11 or 4L (chain K) (COG0713; EC 7.1.1.2): AFE_RS12015 (WP_012607483.1, 105 aa)
- NuoA, NADH:ubiquinone oxidoreductase subunit 3 (chain A) (COG0838; EC 7.1.1.2): AFE_RS12065 (WP_009566650.1, 118 aa)
- NuoJ, NADH:ubiquinone oxidoreductase subunit 6 (chain J) (COG0839; EC 7.1.1.2): AFE_RS12020 (WP_009565427.1, 198 aa)
- NuoC, NADH:ubiquinone oxidoreductase 27 kD subunit (chain C) (COG0852; EC 7.1.1.2): AFE_RS12055 (WP_009566652.1, 202 aa)
- NuoH, NADH:ubiquinone oxidoreductase subunit 1 (chain H) (COG1005; EC 7.1.1.2): AFE_RS12030 (WP_009565424.1, 341 aa)
- NuoN, NADH:ubiquinone oxidoreductase subunit 2 (chain N) (COG1007; EC 7.1.1.2): AFE_RS12000 (WP_012537295.1, 481 aa)
- NuoM, NADH:ubiquinone oxidoreductase subunit 4 (chain M) (COG1008; EC 7.1.1.2): AFE_RS12005 (WP_012537296.1, 494 aa)
- NuoL, Membrane H+-translocase/NADH:ubiquinone oxidoreductase subunit 5 (chain L)/Multisubunit Na+/H+ antiporter, MnhA subunit (COG1009; EC 7.1.1.2): AFE_RS07710 (WP_009566373.1, 546 aa), AFE_RS12010 (WP_012537297.1, 660 aa)
- NuoG, NADH dehydrogenase/NADH:ubiquinone oxidoreductase 75 kD subunit (chain G) (COG1034; EC 7.1.1.2): AFE_RS12035 (WP_012537300.1, 782 aa)
- NuoI, Formate hydrogenlyase subunit 6/NADH:ubiquinone oxidoreductase 23 kD subunit (chain I) (COG1143; EC 7.1.1.2): AFE_RS12025 (WP_012537299.1, 163 aa), AFE_RS12655 (WP_012537369.1, 83 aa)
- NuoF, NADH:ubiquinone oxidoreductase, NADH-binding 51 kD subunit (chain F) (COG1894; EC 7.1.1.2): AFE_RS12040 (WP_012537301.1, 427 aa)
- NuoE, NADH:ubiquinone oxidoreductase 24 kD subunit (chain E) (COG1905; EC 7.1.1.2): AFE_RS12045 (WP_009566653.1, 163 aa)
Not found in this genome: NDUFA12 (COG3761)
